Organism: Panicum virgatum
Source: PlantRegMap (part 1 of 14)

Genes with the motif in their promoter (20912):
Pavir.1NG456100, Pavir.6NG205200, Pavir.J777600, Pavir.7KG053500, Pavir.5KG144100, Pavir.7KG044600, Pavir.1KG014500, Pavir.5NG624200, Pavir.5KG455900, Pavir.7NG326800, Pavir.8NG063300, Pavir.7NG441700, Pavir.J671500, Pavir.9KG237300, Pavir.1KG188500, Pavir.6KG296700, Pavir.2NG219200, Pavir.3KG446400, Pavir.3KG024900, Pavir.8NG075600, Pavir.5KG632700, Pavir.8KG092400, Pavir.8NG226400, Pavir.9KG580200, Pavir.7NG053300,
Pavir.5KG773200, Pavir.5NG278300, Pavir.9NG308100, Pavir.9KG485600, Pavir.7NG021700, Pavir.9NG118700, Pavir.5NG091300, Pavir.2KG084300, Pavir.4KG097200, Pavir.J105100, Pavir.3KG269300, Pavir.9NG596900, Pavir.8NG192800, Pavir.7NG356300, Pavir.5KG554000, Pavir.9KG013900, Pavir.7KG374900, Pavir.7NG038700, Pavir.2NG161300, Pavir.9KG529100, Pavir.1NG261100, Pavir.J349800, Pavir.8KG097600, Pavir.7NG445400, Pavir.2NG498700,
Pavir.5NG211200, Pavir.2NG540200, Pavir.8KG181200, Pavir.8NG099300, Pavir.J274900, Pavir.2KG341600, Pavir.8KG177900, Pavir.5NG298000, Pavir.J038900, Pavir.9NG223200, Pavir.4KG242700, Pavir.J049800, Pavir.1NG366700, Pavir.2NG204400, Pavir.2NG175900, Pavir.9KG516700, Pavir.8KG067000, Pavir.9KG287200, Pavir.5KG219500, Pavir.7KG094300, Pavir.6NG033000, Pavir.8KG302900, Pavir.9KG065600, Pavir.9NG242800, Pavir.1KG465900,
Pavir.9NG814900, Pavir.1NG511900, Pavir.5NG061500, Pavir.9NG617700, Pavir.2KG345800, Pavir.8KG296200, Pavir.J075600, Pavir.3KG311700, Pavir.3NG229900, Pavir.3KG098800, Pavir.9KG364500, Pavir.7KG106100, Pavir.9KG579900, Pavir.3KG419000, Pavir.6KG308000, Pavir.6KG416300, Pavir.2NG603500, Pavir.4KG336000, Pavir.3NG023300, Pavir.7NG005600, Pavir.9KG089400, Pavir.2KG193400, Pavir.2NG544400, Pavir.1NG518700, Pavir.9KG270600,
Pavir.6NG312700, Pavir.9NG670600, Pavir.4KG047200, Pavir.6KG093600, Pavir.4KG130200, Pavir.6KG173800, Pavir.3KG030800, Pavir.2KG330900, Pavir.5KG564500, Pavir.2KG303000, Pavir.3NG264600, Pavir.5NG573800, Pavir.4NG043000, Pavir.2NG039000, Pavir.4KG054500, Pavir.5KG659600, Pavir.8KG116800, Pavir.8NG349200, Pavir.9NG586900, Pavir.5NG474300, Pavir.2KG404800, Pavir.7KG015700, Pavir.1KG134600, Pavir.1NG481300, Pavir.5KG128600,
Pavir.2NG637300, Pavir.7NG233000, Pavir.1NG007200, Pavir.5KG769800, Pavir.9KG392900, Pavir.J755800, Pavir.J473000, Pavir.2NG515700, Pavir.3NG105400, Pavir.5NG042700, Pavir.4NG030600, Pavir.9NG119800, Pavir.7NG137500, Pavir.3KG424500, Pavir.5KG420700, Pavir.9KG568400, Pavir.2NG605000, Pavir.5KG227400, Pavir.2NG360700, Pavir.9NG353400, Pavir.J654400, Pavir.5KG739800, Pavir.J756900, Pavir.5KG519300, Pavir.3KG063900,
Pavir.3NG178800, Pavir.2KG010800, Pavir.9KG293300, Pavir.7KG310900, Pavir.6NG011300, Pavir.9KG012000, Pavir.3NG059100, Pavir.2KG304800, Pavir.1NG516700, Pavir.2NG368800, Pavir.4NG075700, Pavir.8KG146400, Pavir.3NG289200, Pavir.9KG007700, Pavir.J335600, Pavir.7KG171900, Pavir.7NG189100, Pavir.1KG283100, Pavir.J571100, Pavir.7KG435400, Pavir.9KG468700, Pavir.9NG132700, Pavir.6KG121400, Pavir.2KG322700, Pavir.9NG295300,
Pavir.9KG103500, Pavir.J572400, Pavir.2NG584900, Pavir.9NG757900, Pavir.2KG463200, Pavir.3KG253200, Pavir.5KG723100, Pavir.3KG210700, Pavir.7NG054700, Pavir.9NG555300, Pavir.1NG149200, Pavir.1NG522800, Pavir.5KG377100, Pavir.7KG243900, Pavir.9KG504300, Pavir.7KG166300, Pavir.3KG574400, Pavir.9NG222200, Pavir.6KG385400, Pavir.9NG602100, Pavir.7NG317400, Pavir.1NG219200, Pavir.8KG290000, Pavir.1KG040200, Pavir.5NG515800,
Pavir.7KG202400, Pavir.8KG227500, Pavir.7NG102700, Pavir.9KG598300, Pavir.7NG060900, Pavir.3NG160900, Pavir.6NG179700, Pavir.1KG143400, Pavir.1KG190300, Pavir.5NG154500, Pavir.6KG133500, Pavir.5KG664700, Pavir.4NG046700, Pavir.J783600, Pavir.5KG033200, Pavir.9KG241400, Pavir.3KG303900, Pavir.J054800, Pavir.1NG235600, Pavir.9NG116500, Pavir.4KG077000, Pavir.5NG586800, Pavir.2NG482500, Pavir.1KG127800, Pavir.1KG498400,
Pavir.9KG431900, Pavir.1KG349600, Pavir.5NG377800, Pavir.2NG298800, Pavir.9KG091800, Pavir.3KG159900, Pavir.1KG482700, Pavir.8NG291200, Pavir.5NG001700, Pavir.5NG609500, Pavir.2NG400100, Pavir.9KG576700, Pavir.5NG406400, Pavir.2NG445100, Pavir.2KG008400, Pavir.5NG500200, Pavir.9NG085900, Pavir.6KG148500, Pavir.2KG348100, Pavir.3NG325400, Pavir.5NG036300, Pavir.9KG065700, Pavir.J681300, Pavir.3NG263700, Pavir.1NG155500,
Pavir.J009700, Pavir.8NG310000, Pavir.3NG016000, Pavir.9NG553200, Pavir.5KG276100, Pavir.9KG624700, Pavir.8NG001000, Pavir.4NG020400, Pavir.8NG093200, Pavir.5KG768100, Pavir.9NG362700, Pavir.2NG155900, Pavir.8KG250500, Pavir.4KG013600, Pavir.5KG141600, Pavir.5NG187100, Pavir.9NG838800, Pavir.2KG226700, Pavir.2KG258800, Pavir.4KG402100, Pavir.7KG020200, Pavir.3NG063500, Pavir.8KG220400, Pavir.2NG593900, Pavir.2NG213500,
Pavir.3KG562700, Pavir.1KG154000, Pavir.3KG118600, Pavir.5KG062700, Pavir.9NG260700, Pavir.4NG212700, Pavir.2KG307600, Pavir.9KG408100, Pavir.8KG121900, Pavir.5KG551100, Pavir.2NG628700, Pavir.9KG093400, Pavir.2NG528400, Pavir.3NG037100, Pavir.1KG247600, Pavir.3NG160700, Pavir.9NG420900, Pavir.4NG057600, Pavir.3KG081400, Pavir.4NG162700, Pavir.5KG370900, Pavir.1NG215000, Pavir.9KG488800, Pavir.4NG255700, Pavir.J460800,
Pavir.2NG527900, Pavir.1KG314000, Pavir.8KG085400, Pavir.2KG408000, Pavir.9NG162800, Pavir.5KG509700, Pavir.6NG047500, Pavir.9KG470800, Pavir.2KG529300, Pavir.2KG044400, Pavir.3NG299400, Pavir.9KG390200, Pavir.9NG391600, Pavir.J551800, Pavir.2KG446500, Pavir.6NG206300, Pavir.6NG328200, Pavir.8NG255100, Pavir.5NG361900, Pavir.4KG361900, Pavir.4NG113800, Pavir.5NG090400, Pavir.1NG229700, Pavir.6KG374400, Pavir.6KG375200,
Pavir.J336900, Pavir.2NG633700, Pavir.6KG208500, Pavir.9NG230100, Pavir.2NG483800, Pavir.5NG220200, Pavir.5NG123900, Pavir.8KG031900, Pavir.6NG317000, Pavir.5NG044100, Pavir.3KG377300, Pavir.5NG036200, Pavir.9KG236000, Pavir.9KG462600, Pavir.2KG366700, Pavir.8KG306100, Pavir.9NG432300, Pavir.5NG600800, Pavir.7NG398900, Pavir.6NG122000, Pavir.2NG349900, Pavir.6NG253500, Pavir.J334100, Pavir.4NG195300, Pavir.1NG476000,
Pavir.9KG124500, Pavir.5KG590000, Pavir.9NG775600, Pavir.5NG601500, Pavir.9KG207700, Pavir.2KG215200, Pavir.9NG136000, Pavir.J675900, Pavir.7KG310400, Pavir.7KG034400, Pavir.J352600, Pavir.J149900, Pavir.7NG366100, Pavir.4NG158200, Pavir.5NG027100, Pavir.5KG244700, Pavir.3KG375600, Pavir.6KG394000, Pavir.4NG281400, Pavir.4KG029900, Pavir.9KG061700, Pavir.9NG635600, Pavir.3KG458800, Pavir.9NG808700, Pavir.5KG374000,
Pavir.9KG539100, Pavir.9NG439500, Pavir.9NG257000, Pavir.1NG522500, Pavir.2KG214500, Pavir.2KG317800, Pavir.1KG226700, Pavir.2KG450900, Pavir.7KG323200, Pavir.9NG854900, Pavir.J557000, Pavir.2KG333600, Pavir.9NG721200, Pavir.1NG303100, Pavir.9KG016700, Pavir.1KG489800, Pavir.2NG170000, Pavir.9NG807300, Pavir.6NG121500, Pavir.9KG648800, Pavir.5KG530700, Pavir.2KG152900, Pavir.6KG412200, Pavir.9KG348200, Pavir.7NG003500,
Pavir.4NG271900, Pavir.2KG064900, Pavir.5KG715900, Pavir.9NG696900, Pavir.2KG390900, Pavir.4KG058300, Pavir.6KG374700, Pavir.6NG231300, Pavir.3KG118500, Pavir.2KG357000, Pavir.7NG231100, Pavir.1NG458200, Pavir.2KG054100, Pavir.5NG075500, Pavir.5NG526400, Pavir.5KG131300, Pavir.3NG079500, Pavir.9KG392600, Pavir.2NG511000, Pavir.J411600, Pavir.4KG369900, Pavir.9NG262900, Pavir.9KG353100, Pavir.6NG085600, Pavir.3KG134400,
Pavir.5KG063600, Pavir.5NG202000, Pavir.7KG218200, Pavir.5KG034100, Pavir.J126100, Pavir.7KG410800, Pavir.J358400, Pavir.9KG159000, Pavir.7KG416000, Pavir.3NG318600, Pavir.9KG430900, Pavir.8NG015200, Pavir.8KG300400, Pavir.3KG122200, Pavir.J309200, Pavir.2KG240600, Pavir.5KG476100, Pavir.9KG246600, Pavir.7NG004800, Pavir.6KG231900, Pavir.2NG318100, Pavir.7KG072800, Pavir.8KG179000, Pavir.J337800, Pavir.6KG321300,
Pavir.6NG114700, Pavir.5KG255700, Pavir.J549800, Pavir.5KG480400, Pavir.9NG392400, Pavir.3NG181300, Pavir.J324400, Pavir.3KG182000, Pavir.J425200, Pavir.2KG523100, Pavir.J586300, Pavir.5NG230600, Pavir.6NG331600, Pavir.1KG345000, Pavir.4NG010600, Pavir.8NG071000, Pavir.5KG723900, Pavir.3KG457400, Pavir.6KG293800, Pavir.9KG116700, Pavir.2KG394600, Pavir.7KG328200, Pavir.2NG254200, Pavir.5KG522800, Pavir.6KG394100,
Pavir.4NG212900, Pavir.8KG122500, Pavir.3KG168600, Pavir.6KG384600, Pavir.3KG090100, Pavir.2KG574300, Pavir.4KG299000, Pavir.1KG132600, Pavir.5KG210600, Pavir.9KG445200, Pavir.J428700, Pavir.7NG208600, Pavir.7KG005900, Pavir.7KG410500, Pavir.4KG192700, Pavir.5KG386600, Pavir.2KG211900, Pavir.7KG074800, Pavir.5KG007500, Pavir.J523600, Pavir.7NG233600, Pavir.2KG350700, Pavir.4NG304000, Pavir.7NG016500, Pavir.6NG120400,
Pavir.2KG206500, Pavir.5NG586500, Pavir.J340300, Pavir.6NG185600, Pavir.4NG343800, Pavir.1NG485000, Pavir.7KG082400, Pavir.5KG184000, Pavir.5NG531700, Pavir.1NG292100, Pavir.1NG342200, Pavir.5NG490600, Pavir.1NG514900, Pavir.4NG060700, Pavir.8KG193100, Pavir.4NG166900, Pavir.5NG481900, Pavir.9KG017300, Pavir.3KG035100, Pavir.3KG185600, Pavir.4NG128600, Pavir.2KG180900, Pavir.4NG053700, Pavir.J220600, Pavir.6NG302500,
Pavir.9KG275000, Pavir.6KG314400, Pavir.4KG070300, Pavir.6KG127500, Pavir.9NG469100, Pavir.3NG310400, Pavir.7NG010100, Pavir.4NG070800, Pavir.9NG374000, Pavir.2KG392900, Pavir.3NG124000, Pavir.7NG157300, Pavir.9KG373500, Pavir.3KG092600, Pavir.3KG129900, Pavir.1NG312100, Pavir.2NG079000, Pavir.3NG007700, Pavir.8NG260600, Pavir.8KG145500, Pavir.J080800, Pavir.6NG242900, Pavir.6KG041000, Pavir.9NG512000, Pavir.7KG103000,
Pavir.9KG006200, Pavir.9NG716200, Pavir.2NG558600, Pavir.9NG420500, Pavir.3NG141500, Pavir.6NG321500, Pavir.7NG442600, Pavir.1KG426500, Pavir.2NG522900, Pavir.J437200, Pavir.5NG517300, Pavir.5KG459700, Pavir.8NG262100, Pavir.3KG319500, Pavir.9NG195300, Pavir.J353300, Pavir.J696500, Pavir.3NG118000, Pavir.9KG063300, Pavir.5NG123000, Pavir.J273300, Pavir.7KG019100, Pavir.3KG154500, Pavir.2NG355100, Pavir.9KG478900,
Pavir.9NG312500, Pavir.1NG305800, Pavir.1KG349000, Pavir.5NG593300, Pavir.7NG020700, Pavir.9KG011400, Pavir.5KG334100, Pavir.6KG049200, Pavir.5KG041100, Pavir.1NG278100, Pavir.5KG556400, Pavir.9KG062500, Pavir.1KG339800, Pavir.2KG272700, Pavir.5NG543000, Pavir.6NG028300, Pavir.5NG457700, Pavir.7NG416700, Pavir.1KG287200, Pavir.5KG285500, Pavir.7KG347700, Pavir.1KG273100, Pavir.5KG510400, Pavir.3NG022100, Pavir.7NG179500,
Pavir.9NG131000, Pavir.9NG042600, Pavir.5NG203100, Pavir.6KG232200, Pavir.2NG594000, Pavir.6KG254700, Pavir.7NG330000, Pavir.6NG350700, Pavir.3KG438900, Pavir.2NG400700, Pavir.9KG089200, Pavir.4NG090000, Pavir.8NG326700, Pavir.9KG550800, Pavir.J550300, Pavir.7KG308300, Pavir.9NG618500, Pavir.J568800, Pavir.1KG120400, Pavir.5KG122100, Pavir.5KG159000, Pavir.8NG133500, Pavir.9NG225200, Pavir.5KG673000, Pavir.2NG504800,
Pavir.3KG339900, Pavir.5KG605400, Pavir.9NG319700, Pavir.5KG533100, Pavir.3KG544000, Pavir.5KG742800, Pavir.5NG560400, Pavir.8KG281400, Pavir.1KG024200, Pavir.2NG355900, Pavir.5NG513400, Pavir.9NG447900, Pavir.5NG277500, Pavir.6NG162200, Pavir.9KG088900, Pavir.6KG335600, Pavir.5NG441200, Pavir.5NG112300, Pavir.9KG348900, Pavir.5KG259900, Pavir.J028100, Pavir.7NG214100, Pavir.5KG253000, Pavir.4KG013300, Pavir.5KG130700,
Pavir.7NG272500, Pavir.4KG271700, Pavir.7NG098500, Pavir.7NG380700, Pavir.2NG111700, Pavir.3KG169400, Pavir.4KG063700, Pavir.1NG502500, Pavir.4NG181100, Pavir.3NG021800, Pavir.7NG246700, Pavir.3KG183000, Pavir.9KG073700, Pavir.1NG241700, Pavir.1NG514300, Pavir.1NG305000, Pavir.2NG218400, Pavir.5KG154900, Pavir.9NG010700, Pavir.5NG163900, Pavir.6KG398600, Pavir.2KG489800, Pavir.7KG347900, Pavir.1KG529000, Pavir.3KG544100,
Pavir.3NG025900, Pavir.5KG743300, Pavir.2NG323600, Pavir.8KG103200, Pavir.3KG059400, Pavir.J199800, Pavir.5NG057300, Pavir.5KG078500, Pavir.1KG220500, Pavir.2NG559900, Pavir.5NG176400, Pavir.9KG343000, Pavir.9NG031400, Pavir.8KG125200, Pavir.3KG019900, Pavir.9NG002300, Pavir.5KG620400, Pavir.7KG363200, Pavir.J533100, Pavir.5NG375000, Pavir.6KG145100, Pavir.1KG120100, Pavir.1NG164400, Pavir.9KG498400, Pavir.5KG358600,
Pavir.7KG386500, Pavir.8NG186700, Pavir.6KG400500, Pavir.3NG240000, Pavir.J096000, Pavir.9NG429300, Pavir.4NG284300, Pavir.6NG065300, Pavir.5NG244200, Pavir.3NG185400, Pavir.8NG156000, Pavir.5NG281500, Pavir.3NG312400, Pavir.2KG516700, Pavir.5NG549200, Pavir.2NG614200, Pavir.8NG222100, Pavir.4NG291800, Pavir.4NG242000, Pavir.6KG409500, Pavir.7NG358800, Pavir.J710900, Pavir.9NG743300, Pavir.J519900, Pavir.1KG094900,
Pavir.1KG323400, Pavir.J496500, Pavir.8NG060700, Pavir.6KG244000, Pavir.2NG172300, Pavir.1NG387100, Pavir.7KG202900, Pavir.4KG375500, Pavir.2KG418100, Pavir.5NG135600, Pavir.J729900, Pavir.2KG399700, Pavir.6KG307500, Pavir.6NG350000, Pavir.4KG338300, Pavir.9KG222200, Pavir.4KG056000, Pavir.9NG298900, Pavir.6NG011000, Pavir.2NG602200, Pavir.6NG011200, Pavir.J546300, Pavir.9KG353300, Pavir.J707300, Pavir.1KG171400,
Pavir.5KG045500, Pavir.9KG288800, Pavir.9KG565500, Pavir.8NG157400, Pavir.5NG423200, Pavir.8KG395900, Pavir.4KG101000, Pavir.4KG107600, Pavir.3NG100500, Pavir.9NG158700, Pavir.J495600, Pavir.4KG022700, Pavir.5KG600200, Pavir.6NG164600, Pavir.J675400, Pavir.J363000, Pavir.2KG167500, Pavir.3KG441500, Pavir.J495200, Pavir.9NG054700, Pavir.8KG284400, Pavir.8KG021900, Pavir.6NG223200, Pavir.2KG560400, Pavir.9KG358900,
Pavir.6KG225600, Pavir.1NG486100, Pavir.2NG584500, Pavir.1KG516800, Pavir.2KG159000, Pavir.5NG249300, Pavir.7KG202300, Pavir.1KG335100, Pavir.5KG087500, Pavir.5KG670300, Pavir.2KG304000, Pavir.9NG695300, Pavir.3KG081800, Pavir.5KG083700, Pavir.3KG495200, Pavir.5NG508700, Pavir.8KG076600, Pavir.3KG156900, Pavir.1KG292200, Pavir.3NG046200, Pavir.8NG247800, Pavir.2NG530900, Pavir.7KG122500, Pavir.1NG165700, Pavir.3NG285500,
Pavir.8KG258300, Pavir.5NG093300, Pavir.1KG151500, Pavir.7KG363000, Pavir.J621500, Pavir.9KG271700, Pavir.1KG084600, Pavir.9NG076000, Pavir.5KG090400, Pavir.9NG114100, Pavir.6NG213200, Pavir.9NG133500, Pavir.4NG238200, Pavir.8KG031500, Pavir.9KG358700, Pavir.J523000, Pavir.5KG745500, Pavir.5NG052600, Pavir.5NG603000, Pavir.1NG560700, Pavir.6NG311600, Pavir.6NG133600, Pavir.2NG420900, Pavir.9NG553800, Pavir.2NG270400,
Pavir.1KG415400, Pavir.2NG132300, Pavir.J336000, Pavir.9KG132600, Pavir.9NG132300, Pavir.1NG293500, Pavir.5NG201000, Pavir.2KG109200, Pavir.2NG234800, Pavir.3NG229700, Pavir.3KG513700, Pavir.1KG442000, Pavir.6KG026700, Pavir.2NG060800, Pavir.7KG180500, Pavir.6NG073700, Pavir.5NG465200, Pavir.3NG133100, Pavir.J540400, Pavir.3KG416000, Pavir.2NG241000, Pavir.6NG002800, Pavir.9NG804600, Pavir.7KG065100, Pavir.9NG671100,
Pavir.5KG138100, Pavir.2KG117000, Pavir.9NG328800, Pavir.1NG079200, Pavir.1NG248600, Pavir.9NG206300, Pavir.4NG275000, Pavir.7NG237300, Pavir.7KG249500, Pavir.5NG009400, Pavir.3KG055400, Pavir.3KG134800, Pavir.7KG351900, Pavir.7KG336800, Pavir.2KG592900, Pavir.9KG004800, Pavir.7NG088700, Pavir.5KG555000, Pavir.2KG582900, Pavir.7NG324900, Pavir.1KG517600, Pavir.8KG221100, Pavir.7NG114400, Pavir.3KG104000, Pavir.5NG359700,
Pavir.9NG074300, Pavir.3NG133300, Pavir.6NG005800, Pavir.5NG019300, Pavir.2KG169800, Pavir.4KG203500, Pavir.5NG516300, Pavir.2KG172900, Pavir.8NG307800, Pavir.7NG098300, Pavir.J553400, Pavir.1NG045500, Pavir.1KG198100, Pavir.1NG398000, Pavir.4KG094400, Pavir.8KG147700, Pavir.1NG367500, Pavir.4KG011100, Pavir.8KG029700, Pavir.5KG105500, Pavir.J379300, Pavir.1NG351100, Pavir.7NG376800, Pavir.5KG662700, Pavir.9NG278600,
Pavir.3KG267000, Pavir.J076000, Pavir.6KG002600, Pavir.4KG021500, Pavir.9NG639000, Pavir.3KG162800, Pavir.7NG278000, Pavir.3KG186900, Pavir.7NG153000, Pavir.2NG554700, Pavir.J072500, Pavir.4KG153800, Pavir.J722500, Pavir.8KG390900, Pavir.5NG351600, Pavir.3NG130200, Pavir.9NG582700, Pavir.6KG289100, Pavir.9NG700800, Pavir.3NG043200, Pavir.J314100, Pavir.3KG278000, Pavir.J396700, Pavir.5KG737100, Pavir.9KG225900,
Pavir.7NG272300, Pavir.3KG203100, Pavir.5KG547700, Pavir.7KG143800, Pavir.9NG767500, Pavir.7KG206800, Pavir.2NG108100, Pavir.7KG426400, Pavir.9NG154900, Pavir.1NG139400, Pavir.9NG648200, Pavir.J709000, Pavir.4NG094000, Pavir.2NG616200, Pavir.1NG512300, Pavir.J352200, Pavir.3NG036800, Pavir.6KG372600, Pavir.2NG310700, Pavir.9KG171700, Pavir.9KG599100, Pavir.1KG553400, Pavir.9KG356300, Pavir.3KG143800, Pavir.3KG528400,
Pavir.J320900, Pavir.3KG508800, Pavir.5NG540900, Pavir.9NG579200, Pavir.3NG155800, Pavir.5KG014700, Pavir.6KG324400, Pavir.2KG025200, Pavir.9KG326000, Pavir.5NG243600, Pavir.5KG449300, Pavir.4NG110500, Pavir.1NG294300, Pavir.J240000, Pavir.J469100, Pavir.3KG506300, Pavir.J681800, Pavir.9NG293400, Pavir.9NG169100, Pavir.6NG179900, Pavir.6KG335800, Pavir.1KG555400, Pavir.9NG006500, Pavir.8NG014700, Pavir.4NG312000,
Pavir.7KG123900, Pavir.3NG227300, Pavir.9NG587600, Pavir.2KG310400, Pavir.7KG232000, Pavir.6NG098700, Pavir.J616100, Pavir.6KG173200, Pavir.9NG634200, Pavir.1NG005500, Pavir.2NG530200, Pavir.J477300, Pavir.5KG182000, Pavir.4KG185500, Pavir.9NG416700, Pavir.7KG085600, Pavir.5NG154800, Pavir.2KG073600, Pavir.7NG045100, Pavir.5KG412800, Pavir.1NG170700, Pavir.9KG640700, Pavir.9KG135300, Pavir.3NG281100, Pavir.2NG477600,
Pavir.6NG196400, Pavir.7KG233300, Pavir.4KG399400, Pavir.3KG445000, Pavir.2NG441600, Pavir.1NG552300, Pavir.9KG195000, Pavir.J591600, Pavir.1NG232400, Pavir.8NG125100, Pavir.6NG341200, Pavir.9KG638100, Pavir.2NG194300, Pavir.4KG113600, Pavir.4KG351600, Pavir.7NG134200, Pavir.7KG275500, Pavir.2NG488400, Pavir.3NG130700, Pavir.1KG411000, Pavir.J715500, Pavir.8KG382400, Pavir.J267900, Pavir.6KG161500, Pavir.7KG025400,
Pavir.3KG464900, Pavir.8KG094900, Pavir.1KG297100, Pavir.7KG045300, Pavir.8KG217300, Pavir.7KG406200, Pavir.9NG648400, Pavir.3KG217200, Pavir.5NG069500, Pavir.5NG069200, Pavir.2KG337700, Pavir.5NG634000, Pavir.J645200, Pavir.9NG203700, Pavir.J274400, Pavir.5KG557400, Pavir.3KG516900, Pavir.2NG289800, Pavir.J238400, Pavir.2NG557200, Pavir.7KG363300, Pavir.9NG800900, Pavir.5KG447900, Pavir.5NG286900, Pavir.2NG375600,
Pavir.4NG043800, Pavir.9NG542500, Pavir.3NG273900, Pavir.8KG246100, Pavir.7KG047900, Pavir.8NG014300, Pavir.9KG228400, Pavir.7KG206400, Pavir.8KG098100, Pavir.6NG262400, Pavir.9KG393200, Pavir.J645100, Pavir.9KG597100, Pavir.9NG777200, Pavir.5KG289600, Pavir.J174400, Pavir.2NG119600, Pavir.1KG019100, Pavir.8NG088100, Pavir.3KG504100, Pavir.8KG004100, Pavir.2NG492400, Pavir.7KG161100, Pavir.2NG482900, Pavir.7NG119200,
Pavir.1NG054800, Pavir.1KG550500, Pavir.7KG329500, Pavir.7NG403800, Pavir.7NG080800, Pavir.8KG007300, Pavir.1KG330700, Pavir.6KG029800, Pavir.2KG524100, Pavir.5KG470500, Pavir.7NG106900, Pavir.5KG410400, Pavir.5NG601200, Pavir.5KG702000, Pavir.8NG027200, Pavir.9NG372300, Pavir.8NG264400, Pavir.2KG133800, Pavir.5KG341700, Pavir.5KG415600, Pavir.1KG173300, Pavir.7NG283300, Pavir.2NG472900, Pavir.5KG368100, Pavir.7NG310300,
Pavir.3KG376400, Pavir.9NG225600, Pavir.3NG112900, Pavir.1KG538900, Pavir.3KG103500, Pavir.6KG356100, Pavir.3KG527200, Pavir.1KG207400, Pavir.J778400, Pavir.5KG689300, Pavir.5NG392400, Pavir.1KG404400, Pavir.5KG755300, Pavir.8KG201100, Pavir.9NG556700, Pavir.8NG070900, Pavir.2KG580000, Pavir.1KG540600, Pavir.8NG230300, Pavir.1KG160200, Pavir.9NG392500, Pavir.5KG417300, Pavir.6NG065000, Pavir.9NG396500, Pavir.4NG037700,
Pavir.1NG053700, Pavir.8NG310100, Pavir.7NG363900, Pavir.1KG095000, Pavir.9NG525200, Pavir.2KG461300, Pavir.J038100, Pavir.5KG520000, Pavir.2NG595500, Pavir.5KG234500, Pavir.6KG162900, Pavir.5KG561900, Pavir.2KG269400, Pavir.4KG280900, Pavir.6NG303800, Pavir.5KG057800, Pavir.7NG083700, Pavir.9KG562100, Pavir.1KG135000, Pavir.9NG243000, Pavir.9KG155100, Pavir.9NG262600, Pavir.1NG367700, Pavir.2NG322000, Pavir.1KG524900,
Pavir.2NG552200, Pavir.1KG107800, Pavir.4NG035300, Pavir.J760600, Pavir.1NG365500, Pavir.5KG451900, Pavir.2KG560100, Pavir.2NG535400, Pavir.6KG334600, Pavir.9NG329000, Pavir.8KG268700, Pavir.6NG156400, Pavir.3KG446800, Pavir.2NG034100, Pavir.6NG205600, Pavir.7KG063400, Pavir.5KG082100, Pavir.6KG002500, Pavir.9NG809500, Pavir.9NG096500, Pavir.J453400, Pavir.6NG040100, Pavir.2NG392500, Pavir.J187800, Pavir.3KG456400,
Pavir.7KG400200, Pavir.8NG349400, Pavir.9KG505900, Pavir.7KG151000, Pavir.4NG249500, Pavir.2KG008300, Pavir.5KG172200, Pavir.7NG440200, Pavir.5KG690300, Pavir.1NG439100, Pavir.4NG195200, Pavir.7KG148700, Pavir.1KG422000, Pavir.5NG100800, Pavir.8KG245500, Pavir.4NG268800, Pavir.6NG308100, Pavir.4KG319900, Pavir.3KG013000, Pavir.J565500, Pavir.5KG017300, Pavir.6KG119300, Pavir.2NG418400, Pavir.5NG614000, Pavir.2NG589600,
Pavir.1NG315900, Pavir.2NG076300, Pavir.7KG119300, Pavir.5NG525800, Pavir.8KG080700, Pavir.8KG386700, Pavir.6KG034700, Pavir.9NG828100, Pavir.1KG301900, Pavir.6NG213300, Pavir.J373900, Pavir.5NG110800, Pavir.3NG198800, Pavir.3KG270100, Pavir.J666500, Pavir.7NG425200, Pavir.2KG538300, Pavir.6KG233800, Pavir.9KG005100, Pavir.3KG325300, Pavir.5KG216800, Pavir.1KG179300, Pavir.5NG345900, Pavir.9KG011300, Pavir.J562400,
Pavir.6NG023000, Pavir.2NG545100, Pavir.J649000, Pavir.2KG037600, Pavir.7NG029700, Pavir.3NG015300, Pavir.2KG418800, Pavir.9KG006800, Pavir.5NG526500, Pavir.6KG360400, Pavir.2KG374000, Pavir.6KG016900, Pavir.6KG082000, Pavir.5NG463600, Pavir.2KG207400, Pavir.7NG226000, Pavir.1KG287100, Pavir.8KG387200, Pavir.2NG138800, Pavir.4KG253100, Pavir.6KG078800, Pavir.9NG081000, Pavir.2NG488300, Pavir.1KG220400, Pavir.9KG595900,
Pavir.4NG106200, Pavir.1KG216900, Pavir.5NG373000, Pavir.5KG505700, Pavir.8NG120900, Pavir.5NG399600, Pavir.7NG163600, Pavir.5NG082900, Pavir.8NG331200, Pavir.5KG755500, Pavir.4NG163800, Pavir.6NG065100, Pavir.8KG289500, Pavir.4NG055800, Pavir.9NG110800, Pavir.5NG366100, Pavir.6NG128700, Pavir.5NG156000, Pavir.4KG340900, Pavir.6NG207800, Pavir.5KG451100, Pavir.2NG639400, Pavir.6KG050600, Pavir.7NG340600, Pavir.8KG300600,
Pavir.2NG535900, Pavir.9NG342700, Pavir.1KG305700, Pavir.1KG347300, Pavir.7KG391800, Pavir.1NG145400, Pavir.J139200, Pavir.7KG377300, Pavir.6KG138800, Pavir.5KG139700, Pavir.6NG033500, Pavir.5NG644500, Pavir.8NG274400, Pavir.J558200, Pavir.9NG169600, Pavir.5NG599400, Pavir.9NG032900, Pavir.J529500, Pavir.9NG185000, Pavir.1KG459300, Pavir.9NG075900, Pavir.1KG242200, Pavir.4KG322000, Pavir.J302900, Pavir.2KG421600,
Pavir.1KG487800, Pavir.5NG231600, Pavir.5KG525300, Pavir.2NG366000, Pavir.8KG099500, Pavir.9KG121500, Pavir.6KG313300, Pavir.6KG368600, Pavir.4NG236200, Pavir.5KG434200, Pavir.7KG179000, Pavir.7NG187800, Pavir.9NG844500, Pavir.8KG251800, Pavir.3KG281900, Pavir.4KG096500, Pavir.6NG048600, Pavir.1KG418400, Pavir.J460600, Pavir.9NG847100, Pavir.8KG210900, Pavir.3KG542800, Pavir.9KG169800, Pavir.9KG211400, Pavir.9KG011800,
Pavir.7KG100300, Pavir.J293500, Pavir.4KG370500, Pavir.6NG177100, Pavir.5KG307400, Pavir.4KG331400, Pavir.5KG006900, Pavir.1KG263900, Pavir.7NG309500, Pavir.1KG016700, Pavir.9NG246800, Pavir.2KG469800, Pavir.1KG095500, Pavir.5KG670500, Pavir.4NG338300, Pavir.8KG185200, Pavir.1NG286700, Pavir.1NG073600, Pavir.1NG029400, Pavir.7NG406400, Pavir.7NG020200, Pavir.8KG271100, Pavir.1NG489900, Pavir.5KG266900, Pavir.4NG276700,
Pavir.9NG484500, Pavir.2KG179800, Pavir.7NG362600, Pavir.J560900, Pavir.7NG419200, Pavir.5KG640600, Pavir.7NG119600, Pavir.2KG335400, Pavir.J726200, Pavir.1NG122100, Pavir.4KG250300, Pavir.5KG287200, Pavir.9NG314600, Pavir.J306000, Pavir.9NG467100, Pavir.7NG253600, Pavir.4KG081900, Pavir.J715400, Pavir.5KG533500, Pavir.1KG110800, Pavir.3KG492400, Pavir.6KG181300, Pavir.9NG603400, Pavir.5KG366500, Pavir.9NG827800,
Pavir.9NG148500, Pavir.3KG513400, Pavir.2KG462700, Pavir.4KG379100, Pavir.6KG371700, Pavir.2KG513600, Pavir.4KG320600, Pavir.6NG106900, Pavir.2KG464400, Pavir.2KG145400, Pavir.8NG268300, Pavir.7KG209000, Pavir.4NG321200, Pavir.5KG649700, Pavir.4NG079700, Pavir.2NG643100, Pavir.2NG066900, Pavir.1NG131600, Pavir.J505800, Pavir.4NG169400, Pavir.9NG358300, Pavir.8KG010000, Pavir.1KG413900, Pavir.5NG171200, Pavir.9NG619800,
Pavir.7KG110300, Pavir.4NG037000, Pavir.8NG320700, Pavir.9KG099700, Pavir.7NG274000, Pavir.6NG167900, Pavir.5NG145700, Pavir.7KG314000, Pavir.4NG109900, Pavir.J304500, Pavir.5KG460100, Pavir.9NG438800, Pavir.5KG552400, Pavir.8KG146200, Pavir.7NG274700, Pavir.J532000, Pavir.6KG352300, Pavir.8KG375300, Pavir.5KG338100, Pavir.J138800, Pavir.3NG291700, Pavir.6NG315100, Pavir.5KG329000, Pavir.1KG292800, Pavir.J430600,
Pavir.5NG194100, Pavir.7NG343300, Pavir.5NG457800, Pavir.4KG351500, Pavir.8KG014100, Pavir.7NG280100, Pavir.5KG356700, Pavir.5KG101400, Pavir.1NG043200, Pavir.5KG095500, Pavir.2NG585700, Pavir.5KG096300, Pavir.4NG222700, Pavir.8KG072200, Pavir.9NG576900, Pavir.5NG110500, Pavir.J031700, Pavir.2KG003300, Pavir.J504300, Pavir.5NG484000, Pavir.8KG044800, Pavir.5KG227200, Pavir.J611200, Pavir.7NG392200, Pavir.6KG247600,
Pavir.6KG022000, Pavir.9NG776600, Pavir.8NG048900, Pavir.1NG483200, Pavir.2NG271500, Pavir.5KG747800, Pavir.9NG776200, Pavir.9KG645900, Pavir.5NG020900, Pavir.5NG502100, Pavir.9NG246900, Pavir.1KG199200, Pavir.5NG637000, Pavir.8NG184100, Pavir.9KG335500, Pavir.3KG046600, Pavir.5NG151400, Pavir.J458500, Pavir.1NG371000, Pavir.4KG246000, Pavir.2NG632300, Pavir.9NG224800, Pavir.1NG281200, Pavir.9NG002200, Pavir.8KG358400,
Pavir.3KG118400, Pavir.6NG316900, Pavir.2KG322800, Pavir.6KG181700, Pavir.6KG352800, Pavir.1KG215100, Pavir.9NG567800, Pavir.9NG588900, Pavir.2KG002600, Pavir.9KG248800, Pavir.4KG220700, Pavir.8KG361700, Pavir.1NG144000, Pavir.6NG297600, Pavir.7KG164900, Pavir.5NG392000, Pavir.4NG321900, Pavir.2KG172200, Pavir.3KG278700, Pavir.9NG355500, Pavir.9NG622500, Pavir.5NG433800, Pavir.5NG124900, Pavir.3KG483200, Pavir.7NG000700

Regulon: Pavir.7NG431600 targets
